# Wnt signaling pathway - Anopheles gambiae (malaria mosquito)
KEGG pathway aga04310
Organism: Anopheles gambiae (malaria mosquito) (Eukaryotes > Animals > Insects > Diptera)
Projected from a reference pathway through KEGG orthologs, so not all of it need apply to this organism.
Class: Environmental Information Processing > Signal transduction

Interactions and regulation (reference wiring, genes placed by orthology)
* Key: -> activation, -| inhibition, => induced expression, =| repressed expression, --- binding, -+- dissociation, ..> indirect effect, -/- lost interaction, ... state change.
* por -> Wnt4 group (Wnt4, Wnt10, wg, 1275525 [WNT7])
* Wnt4 group -> fz4/fz2; arr
* arr --- fz4/fz2
* fz4/fz2 ..> dsh
* dsh --- CkIIalpha
* Notum -| Wnt4 group
* 11175914 [PKA]/1277913 [PKA] --- Psn
* 11175914 [PKA]/1277913 [PKA] phosphorylates arm
* Psn -> arm
* 1275706 [CSNK1A]/1271683 [CSNK1A] --- Axn; arm
* Axn --- dsh; arm
* 1274675 [LZTS2] -| arm
* Tak1 phosphorylates nmo
* 1272150 [WIF1] -| Wnt4 group
* sina --- 1281337 [CACYBP]; arm
* 1281337 [CACYBP] --- 1275570 [SKP1]
* 1275570 [SKP1] --- ebi
* ebi ubiquitinates arm
* slmb ubiquitinates arm
* slmb --- 1275570 [SKP1]
* 1275570 [SKP1] --- Cul1
* Cul1 --- 1274908 [RBX1]
* Rho1 ..> bsk
* fz4/fz2 --- dlp; Drl-2/dnt
* dsh ..> Rac1 group (Rac1, RhoL, Mtl, 1276933 [RAC1])
* dsh --- Vang
* Rac1 group -> bsk
* fz4/fz2 ..> norpA/Plc21C
* norpA/Plc21C is linked to CaMKII, 1281899 [PPP3C]/1274448 [PPP3R] and 1280437 [PRKCA] via Calcium cation

Genes
* por (1277989): protein-serine O-palmitoleoyltransferase porcupine [K00181; EC 2.3.1.250]
* wg (4578033): protein Wnt-1 [K03209]
* 1275525: protein Wnt-1 [K00572]
* Wnt4 (1279143): protein Wnt-4 [K01064]
* Wnt10 (1279140): protein Wnt-10a [K01357]
* Notum (1276745): palmitoleoyl-protein carboxylesterase NOTUM [K19882; EC 3.1.1.98]
* 1272150: protein shifted isoform X1 [K01691]
* dally (1276466): division abnormally delayed protein [K02306]
* rk (1277636): follicle-stimulating hormone receptor isoform X1 [K08399]
* fz4 (1279837): frizzled-4 [K02354]
* fz2 (1272596): frizzled-2 [K02375]
* arr (1280870): low-density lipoprotein receptor-related protein 6 [K03068]
* dsh (1274593): segment polarity protein dishevelled isoform X3 [K02353]
* CkIIalpha (1276254): casein kinase II subunit alpha [K03097; EC 2.7.11.1]
* arm (1270538): armadillo segment polarity protein isoform X1 [K02105]
* Axn (1281346): axin isoform X1 [K02157]
* 1275706: casein kinase I [K08957; EC 2.7.11.1]
* 1271683: casein kinase I [K08957; EC 2.7.11.1]
* 1274675: uncharacterized protein LOC1274675 isoform X2 [K26471]
* Cby (5668354): protein chibby homolog 1 [K23402]
* CtBP (1269481): C-terminal-binding protein isoform X1 [K04496; EC 1.1.1.428]
* 1274122: protein groucho isoform X1 [K04497]
* 1278620: protein groucho isoform X1 [K04497]
* nej (1272249): histone acetyltransferase p300 isoform X1 [K04498; EC 2.3.1.48]
* Med (1273058): mothers against decapentaplegic homolog 4 isoform X1 [K04501]
* Smox (1279189): mothers against decapentaplegic homolog 3 [K23605]
* Tak1 (11175763): mitogen-activated protein kinase kinase kinase 7 [K04427; EC 2.7.11.25]
* nmo (1276565): serine/threonine-protein kinase NLK isoform X3 [K04468; EC 2.7.11.24]
* Jra (1276998): transcription factor Jra [K04448]
* 3291547: G1/S-specific cyclin-D2 [K10151]
* Psn (1273006): presenilin homolog isoform X2 [K04505; EC 3.4.23.-]
* 11175914: cAMP-dependent protein kinase catalytic subunit 1 [K04345; EC 2.7.11.11]
* 1277913: cAMP-dependent protein kinase catalytic subunit alpha [K04345; EC 2.7.11.11]
* sina (5667260): E3 ubiquitin-protein ligase sina [K04506; EC 2.3.2.27]
* 1281337: calcyclin-binding protein [K04507]
* 1275570: S-phase kinase-associated protein 1 [K03094]
* ebi (1278226): F-box-like/WD repeat-containing protein TBL1X [K04508]
* slmb (1281180): beta-TrCP [K03362]
* Cul1 (1277942): cullin-1 [K03347]
* 1274908: RING-box protein 1A [K03868; EC 2.3.2.32]
* dlp (1274218): glypican-4 [K08110]
* Drl-2 (1277016): tyrosine-protein kinase Drl isoform X1 [K05128; EC 2.7.10.1]
* dnt (1277939): tyrosine-protein kinase Dnt [K05128; EC 2.7.10.1]
* Vang (1280402): vang-like protein 1 [K04510]
* Rho1 (1274843): ras-like GTP-binding protein Rho1 isoform X1 [K04513]
* Rac1 (1276139): ras-related protein Rac1 [K04392]
* 1276933: ras-like GTP-binding protein RhoL [K04392]
* RhoL (1273768): ras-like GTP-binding protein RhoL [K04392]
* Mtl (1281597): ras-related C3 botulinum toxin substrate 1 isoform X2 [K04392]
* bsk (1271440): stress-activated protein kinase JNK isoform X1 [K04440; EC 2.7.11.24]
* norpA (1281188): 1-phosphatidylinositol 4,5-bisphosphate phosphodiesterase isoform X1 [K05858; EC 3.1.4.11]
* Plc21C (1280066): 1-phosphatidylinositol 4,5-bisphosphate phosphodiesterase classes I and II isoform X1 [K05858; EC 3.1.4.11]
* CaMKII (1272250): calcium/calmodulin-dependent protein kinase type II alpha chain [K04515; EC 2.7.11.17]
* 1281899: serine/threonine-protein phosphatase 2B catalytic subunit 3 [K04348; EC 3.1.3.16]
* 1274448: calcineurin subunit B type 2 isoform X1 [K06268]
* 1280437: protein kinase C, brain isozyme isoform X1 [K02677; EC 2.7.11.13]
